Organism: Secundilactobacillus oryzae JCM 18671. Proteins placed by automatic annotation (unreviewed entries).

Sub-pathway: glycine from L-serine
Step 1 of 1: glycine hydroxymethyltransferase (EC 2.1.2.1). Genes: glyA (LOSG293_450020, A0A081BKT6)
  (6R)-5,10-methylene-5,6,7,8-tetrahydrofolate + glycine + H2O = (6S)-5,6,7,8-tetrahydrofolate + L-serine [RHEA:15481]

Pathway: glycine biosynthesis (amino-acid biosynthesis) in Secundilactobacillus oryzae JCM 18671.
